AGORA2 Lachnospira pectinoschiza M83: Cell wall biosynthesis
Organism: Lachnospira pectinoschiza M83
45 reactions and 17 genes.
Reactions are grouped by the subsystem they have in other AGORA2 strains.

reaction | equation | compartment | EC | gene rule | PMID
CDP-glycerol polyglycerophosphate glycerophosphotransferase | N-Acetyl-beta-D-mannosaminyl-1,4-N-acetyl-D- glucosaminyldiphosphoundecaprenol + 45 CDPglycerol <=> 45 CMP + 45 H+ + Prenol-45n teichoic acid | cytoplasm | - | - | -
D-alanine-polyphosphoribitol ligase | 45 D-alanine + 45 ATP + Prenol-45n teichoic acid => 45 AMP + 45 H2O + 45 Diphosphate + Prenol-45n teichoic acid-alanine substituted | cytoplasm | - | - | -
Teichoic acid D-alanine substituted export | Peptidoglycan polymer (n-1 subunits) + Prenol-45n teichoic acid-alanine substituted <=> glycerol teichoic acid (n=45), linked, D-ala substituted + Undecaprenyl phosphate | cytoplasm | - | BLQ66_RS00295 and unknown gene | -
UDP-N-acetylglucosamine:undecaprenylphosphate N-acetylglucosamine -1-phosphate transferase | UDP-N-acetyl-alpha-D-glucosamine(2-) + Undecaprenyl phosphate => UMP + Undecaprenyl diphospho N-acetyl-glucosamine | cytoplasm | 2.7.8.33 | - | -
Minor teichoic acid synthesis (n=30) | H2O + 30 UDP-N-acetyl-D-galactosamine(2-) + 30 UDPglucose <=> minor teichoic acid (acetylgalactosamine glucose phosphate, n=30) + 30 UDP + 30 UMP | cytoplasm | - | - | -
phospho-N-acetylmuramoyl-pentapeptide-transferase (gamma-glutamate) | UDP-N-acetylmuramoyl-L-alanyl-gamma-D-glutamyl-L-lysyl-D-alanyl-D-alanine + Undecaprenyl phosphate => Undecaprenyl-diphospho-N-acetylmuramoyl-L-alanyl-gamma-D-glutamyl-L-lysyl-D-alanyl-D-alanine + UMP | cytoplasm | 2.7.8.13 | BLQ66_RS09270 | -
UDP-N-acetylglucosamine-N-acetylmuramyl-(pentapeptide)pyrophosphoryl-undecaprenol N-acetylglucosamine transferase | Undecaprenyl-diphospho-N-acetylmuramoyl-L-alanyl-gamma-D-glutamyl-L-lysyl-D-alanyl-D-alanine + UDP-N-acetyl-alpha-D-glucosamine(2-) => H+ + Undecaprenyl-diphospho-N-acetylmuramoyl-(N-acetylglucosamine)-L-alanyl-gamma-D-glutamyl-L-lysyl-D-alanyl-D-alanine + UDP | cytoplasm | 2.4.1.227 | BLQ66_RS00085 | -
glutamine synthetase (uaaGgla) | ATP + Ammonium + Undecaprenyl-diphospho-N-acetylmuramoyl-(N-acetylglucosamine)-L-alanyl-gamma-D-glutamyl-L-lysyl-D-alanyl-D-alanine => ADP + H+ + phosphate + Undecaprenyl-diphospho-N-acetylmuramoyl-(N-acetylglucosamine)-L-alanyl-D-isoglutaminyl-L-lysyl-D-alanyl-D-alanine | cytoplasm | 6.3.1.2 | BLQ66_RS10575 | -
phospho-N-acetylmuramoyl-pentapeptide-transferase (meso-2,6-diaminopimelate) | Undecaprenyl phosphate + UDP-N-acetylmuramoyl-L-alanyl-D-glutamyl-meso-2,6-diaminopimeloyl-D-alanyl-D-alanine => Undecaprenyl-diphospho-N-acetylmuramoyl-L-alanyl-D-glutamyl-meso-2,6-diaminopimeloyl-D-alanyl-D-alanine + UMP | cytoplasm | 2.7.8.13 | BLQ66_RS09270 | -
UDP-N-acetylglucosamine-N-acetylmuramyl-(pentapeptide)pyrophosphoryl-undecaprenol N-acetylglucosamine transferase | UDP-N-acetyl-alpha-D-glucosamine(2-) + Undecaprenyl-diphospho-N-acetylmuramoyl-L-alanyl-D-glutamyl-meso-2,6-diaminopimeloyl-D-alanyl-D-alanine => H+ + Undecaprenyl-diphospho-N-acetylmuramoyl-(N-acetylglucosamine)-L-ala-D-glu-meso-2,6-diaminopimeloyl-D-ala-D-ala + UDP | cytoplasm | 2.4.1.227 | BLQ66_RS00085 | -
glutamine synthetase (uaagmda) | ATP + Ammonium + Undecaprenyl-diphospho-N-acetylmuramoyl-(N-acetylglucosamine)-L-ala-D-glu-meso-2,6-diaminopimeloyl-D-ala-D-ala => ADP + H+ + phosphate + Undecaprenyl-diphospho-N-acetylmuramoyl-(N-acetylglucosamine)-L-alanyl-D-glutaminyl-meso-2,6-diaminopimeloyl-D-alanyl-D-alanine | cytoplasm | 6.3.1.2 | BLQ66_RS10575 | -
Peptidoglycan subunit synthesis | Peptidoglycan polymer (n-1 subunits) + H+ + Undecaprenyl-diphospho-N-acetylmuramoyl-(N-acetylglucosamine)-L-ala-D-glu-meso-2,6-diaminopimeloyl-D-ala-D-ala => Peptidoglycan polymer (n subunits) + CO2 + Undecaprenyl diphosphate | cytoplasm | - | BLQ66_RS02340 or BLQ66_RS08070 | -
undecaprenyl-diphosphatase | H2O + Undecaprenyl diphosphate => H+ + phosphate + Undecaprenyl phosphate | cytoplasm | 3.6.1.27 | - | -
Teichoic acid glucose substituted export | Peptidoglycan polymer (n-1 subunits) + Prenol-45n teichoic acid-glucose substituted <=> glycerol teichoic acid (n=45), linked, glucose substituted + Undecaprenyl phosphate | cytoplasm | - | unknown gene and BLQ66_RS00295 | -
Teichoic acid unsubstituted export | Peptidoglycan polymer (n-1 subunits) + Prenol-45n teichoic acid <=> glycerol teichoic acid (n=45), linked, unsubstituted + Undecaprenyl phosphate | cytoplasm | - | unknown gene and BLQ66_RS00295 | -
Polyglycerol-phosphate alpha-glucosyltransferase | Prenol-45n teichoic acid + 45 UDPglucose <=> 45 H+ + Prenol-45n teichoic acid-glucose substituted + 45 UDP | cytoplasm | - | - | -
glucosamine-1-phosphate N-acetyltransferase | Acetyl-CoA + D-Glucosamine 1-phosphate => N-Acetyl-D-glucosamine 1-phosphate + CoA + H+ | cytoplasm | 2.3.1.157 | unknown gene and BLQ66_RS05745 | -
glutamine synthetase (uaaAgld) | ATP + Ammonium + Undecaprenyl-diphospho-N-acetylmuramoyl-(N-acetylglucosamine)-L-alanyl-D-glutamyl-L-lysyl-D-alanyl-D-alanine => ADP + H+ + phosphate + Undecaprenyl-diphospho-N-acetylmuramoyl-(N-acetylglucosamine)-L-alanyl-D-glutaminyl-L-lysyl-D-alanyl-D-alanine | cytoplasm | 6.3.1.2 | BLQ66_RS10575 | -
Hexadecanoyl(palmitoyl)-glycerol-3-phosphate O-acyltransferase | Glycerol 3-phosphate + fa6coa,Iso-C16:0 CoA Isohexadecanoyl-CoA <=> 1-hexadecanoyl-sn-glycerol 3-phosphate + CoA | cytoplasm | - | BLQ66_RS04775 and BLQ66_RS04900 | -
isoheptadecanoyl-UDP-glucosyltransferase (monoglucosyl) | 1,2-Diisoheptadecanoyl-sn-glycerol + UDPglucose <=> H+ + Monoglucosyl-1,2 diisoheptadecanoylglycerol + UDP | cytoplasm | - | - | -
isoheptadecanoyl-UDP-glucosyltransferase (diglucosyl) | Monoglucosyl-1,2 diisoheptadecanoylglycerol + UDPglucose <=> Diglucosyl-1,2 diisoheptadecanoylglycerol + H+ + UDP | cytoplasm | - | - | -
isoheptadecanoyl-lipoteichoic acid synthesis (n=24), linked, unsubstituted | 24 CDPglycerol + Diglucosyl-1,2 diisoheptadecanoylglycerol <=> 24 CMP + 24 H+ + Isoheptadecanoyllipoteichoic acid (n=24), linked, unsubstituted | cytoplasm | 2.7.8.12 | - | -
Isoheptadecanoyl-lipoteichoic acid synthesis n=24 linked glucose substituted | Isoheptadecanoyllipoteichoic acid (n=24), linked, unsubstituted + 24 UDPglucose <=> 24 H+ + Isoheptadecanoyllipoteichoic acid (n=24), linked, glucose substituted + 24 UDP | cytoplasm | - | - | -
Isoheptadecanoyl-lipoteichoic acid synthesis n=24 unlinked D-alanine substituted | 24 D-alanine + 24 ATP + Isoheptadecanoyllipoteichoic acid (n=24), linked, unsubstituted => 24 AMP + 24 H2O + Isoheptadecanoyllipoteichoic acid (n=24), linked, D-alanine substituted + 24 Diphosphate | cytoplasm | - | - | -
isoheptadecanoyl-lipoteichoic acid synthesis (n=24), linked, N-acetylglucosamine substituted | Isoheptadecanoyllipoteichoic acid (n=24), linked, unsubstituted + 24 UDP-N-acetyl-alpha-D-glucosamine(2-) <=> 24 H+ + Isoheptadecanoyllipoteichoic acid (n=24), linked, N-acetyl-D-glucosamine + 24 UDP | cytoplasm | 2.7.8.- | - | -
phosphoglucosamine mutase | D-Glucosamine 1-phosphate <=> D-Glucosamine 6-phosphate | cytoplasm | 5.4.2.10 | BLQ66_RS02265 or BLQ66_RS07780 | -
Stearoyl-glycerol-3-phosphate O-acyltransferase | Glycerol 3-phosphate + Stearoyl-CoA (n-C18:0CoA) => 1-octadecanoyl-sn-glycerol 3-phosphate + CoA | cytoplasm | - | BLQ66_RS04775 and BLQ66_RS04900 | -
Stearoyl-UDP-glucosyltransferase monoglucosyl | 1,2-Diacyl-sn-glycerol (dioctadecanoyl, n-C18:0) + UDPglucose => H+ + Monoglucosyl-1,2 distearoylglycerol + UDP | cytoplasm | - | - | -
Stearoyl-UDP-glucosyltransferase diglucosyl | Monoglucosyl-1,2 distearoylglycerol + UDPglucose => Diglucosyl-1,2 distearoylglycerol + H+ + UDP | cytoplasm | - | - | -
stearoyl-lipoteichoic acid synthesis (n=24), linked, unsubstituted | 24 CDPglycerol + Diglucosyl-1,2 distearoylglycerol <=> 24 CMP + 24 H+ + Stearoyllipoteichoic acid (n=24), linked, unsubstituted | cytoplasm | 2.7.8.12 | - | -
Stearoyl-lipoteichoic acsd synthesis n=24 linked glucose substituted | Stearoyllipoteichoic acid (n=24), linked, unsubstituted + 24 UDPglucose <=> 24 H+ + Stearoyllipoteichoic acid (n=24), linked, glucose substituted + 24 UDP | cytoplasm | - | - | -
Stearoyl-lipoteichoic acid synthesis n=24 unlinked D-alanine substituted | 24 D-alanine + 24 ATP + Stearoyllipoteichoic acid (n=24), linked, unsubstituted => 24 AMP + 24 H2O + 24 Diphosphate + Stearoyllipoteichoic acid (n=24), linked, D-alanine substituted | cytoplasm | - | - | -
stearoyl-lipoteichoic acid synthesis (n=24), linked, N-acetylglucosamine substituted | Stearoyllipoteichoic acid (n=24), linked, unsubstituted + 24 UDP-N-acetyl-alpha-D-glucosamine(2-) <=> 24 H+ + Stearoyllipoteichoic acid (n=24), linked, N-acetyl-D-glucosamine + 24 UDP | cytoplasm | 2.7.8.- | - | -
Tetradecanoyl-CoA(myristoyl)-glycerol-3-phosphate O-acyltransferase | Glycerol 3-phosphate + Tetradecanoyl-CoA (n-C14:0CoA) <=> 1-tetradecanoyl-sn-glycerol 3-phosphate + CoA | cytoplasm | - | BLQ66_RS04900 and BLQ66_RS04775 | -
DTDP-4-Dehydrorhamnose 3, 5-Epimerase | dTDP-4-dehydro-6-deoxy-alpha-D-glucose(2-) => dTDP-4-dehydro-6-deoxy-L-mannose(2-) | cytoplasm | 5.1.3.13 | BLQ66_RS00240 | -
anteisoheptadecanoyl-lipoteichoic acid synthesis (n=24), linked, unsubstituted | 24 CDPglycerol + Diglucosyl-1,2 dianteisoheptadecanoylglycerol <=> Anteisoheptadecanoyllipoteichoic acid (n=24), linked, unsubstituted + 24 CMP + 24 H+ | cytoplasm | 2.7.8.12 | - | -
Anteisoheptadecanoyl-lipoteichoic acid synthesis n=24 linked glucose substituted | Anteisoheptadecanoyllipoteichoic acid (n=24), linked, unsubstituted + 24 UDPglucose <=> Anteisoheptadecanoyllipoteichoic acid (n=24), linked, glucose substituted + 24 H+ + 24 UDP | cytoplasm | - | - | -
Anteisoheptadecanoyl-lipoteichoic acid synthesis n=24 unlinked D-alanine substituted | Anteisoheptadecanoyllipoteichoic acid (n=24), linked, unsubstituted + 24 D-alanine + 24 ATP => Anteisoheptadecanoyllipoteichoic acid (n=24), linked, D-alanine substituted + 24 AMP + 24 H2O + 24 Diphosphate | cytoplasm | - | - | -
anteisoheptadecanoyl-lipoteichoic acid synthesis (n=24), linked, N-acetylglucosamine substituted | Anteisoheptadecanoyllipoteichoic acid (n=24), linked, unsubstituted + 24 UDP-N-acetyl-alpha-D-glucosamine(2-) <=> Anteisoheptadecanoyllipoteichoic acid (n=24), linked, N-acetyl-D-glucosamine + 24 H+ + 24 UDP | cytoplasm | 2.7.8.- | - | -
UDP-N-acetylenolpyruvoylglucosamine reductase | H+ + NADPH + UDP-N-acetyl-3-O-(1-carboxyvinyl)-D-glucosamine => NADP+ + UDP-N-acetylmuramate | cytoplasm | 1.1.1.158 | BLQ66_RS09625 | -
UDP-N-acetylmuramoyl-L-alanine synthetase | L-alanine + ATP + UDP-N-acetylmuramate => ADP + H+ + phosphate + UDP-N-acetylmuramoyl-L-alanine | cytoplasm | 6.3.2.8 | BLQ66_RS08050 | -
UDP-N-acetylmuramoyl-L-alanyl-D-glutamate synthetase | ATP + D-Glutamate + UDP-N-acetylmuramoyl-L-alanine => ADP + H+ + phosphate + UDP-N-acetylmuramoyl-L-alanyl-D-glutamate | cytoplasm | 6.3.2.9 | BLQ66_RS09880 | -
UDP-N-acetylmuramoyl-L-alanyl-D-glutamyl-meso-2,6-diaminopimelate synthetase | meso-2,6-Diaminoheptanedioate + ATP + UDP-N-acetylmuramoyl-L-alanyl-D-glutamate => ADP + H+ + phosphate + UDP-N-acetylmuramoyl-L-alanyl-D-gamma-glutamyl-meso-2,6-diaminopimelate | cytoplasm | 6.3.2.13 | BLQ66_RS09800 | -
UDP-N-acetylmuramoyl-L-alanyl-D-glutamyl-meso-2,6-diaminopimeloyl-D-alanyl-D-alanine synthetase | D-Alanyl-D-alanine + ATP + UDP-N-acetylmuramoyl-L-alanyl-D-gamma-glutamyl-meso-2,6-diaminopimelate => ADP + H+ + phosphate + UDP-N-acetylmuramoyl-L-alanyl-D-glutamyl-meso-2,6-diaminopimeloyl-D-alanyl-D-alanine | cytoplasm | 6.3.2.15 | - | -
Undecaprenyl diphosphate synthase | Farnesyl diphosphate + 8 Isopentenyl diphosphate => 8 Diphosphate + Undecaprenyl diphosphate | cytoplasm | 2.5.1.31 | BLQ66_RS10425 | -

Genes: BLQ66_RS05745, BLQ66_RS10575, BLQ66_RS04775, BLQ66_RS04900, BLQ66_RS09270, BLQ66_RS02340, BLQ66_RS08070, BLQ66_RS02265, BLQ66_RS07780, BLQ66_RS00240, BLQ66_RS00295, BLQ66_RS09800, BLQ66_RS00085, BLQ66_RS09880, BLQ66_RS08050, BLQ66_RS09625, BLQ66_RS10425